Exchange and demand reactions in Phaeobacter gallaeciensis DSM 26640
Subsystem of EMBL GEMs Phaeobacter gallaeciensis DSM 26640, a genome-scale metabolic model of Phaeobacter gallaeciensis DSM 26640. It holds 159 reactions.

Boundary reactions, extracellular space, both ways: D-Glucose; H2O; 2',3'-Cyclic AMP; 2',3'-Cyclic CMP; 2',3'-Cyclic GMP; 2',3'-Cyclic UMP; H+; 2-Phosphoglycolate; L-Leucine; 3'-AMP; 3'-cmp; 3'-GMP; 3 Hydroxyphenylacetic acid; 3-Methylbutanoic acid; L-alanine-D-glutamate-meso-2,6-diaminoheptanedioate; 3'-UMP; 4-Hydroxybenzaldehyde; 4-Hydroxybenzoate; L-Alanine; Chloride; L-alanine-D-glutamate-meso-2,6-diaminoheptanedioate-D-alanine; Dextrin; L-Arabinose; Acetaldehyde; Acetate; Phosphate; Ammonium; L-Malate; D-Alanyl-D-alanine; L-Asparagine; D-Alanine; L-Glutamine; Glycine; L-Threonine; L-Arginine; Cys-Gly; Maltose; N-Acetyl-D-glucosamine(anhydrous)N-Acetylmuramic acid; D Arabinose; Fe3+; L-Lysine; Ornithine; L-Aspartate; Potassium; L-Proline; Methanol; R R 2 3 Butanediol; Butanesulfonate; Butyrate (n-C4:0); Benzoate; Calcium; Choline sulfate; Citrate; Magnesium; Mn2+; Co2+; Zinc; Succinate; Formate; Oxalate; CO2; Cu2+; Cu+; O2; Diacetyl; Decanoate (n-C10:0); Deoxyribose; D-Serine; 1-deoxy-D-xylulose; D-Galacturonate; Ethanolamine; Ethanesulfonate; Ethanol; H2; Fe2+; Enterochelin; Fe-enterobactin; D-Fructose; Sn-Glycero-3-phosphocholine; Sn-Glycero-3-phospho-1-inositol; Glycerophosphoserine; D-Galactose; D-Galactonate; D-Gluconate; D-Glucuronate; Glycerol 3-phosphate; Glycine betaine; Glycerol 2-phosphate; Glycerol; Guanosine; Guanine; Hydrogen sulfide; 3-hydroxycinnamic acid; Hexanesulfonate; L-Histidine; 4-Hydroxyphenylacetate; 3-(3-hydroxy-phenyl)propionate; Hypoxanthine; Taurine; Isobutyrate; L-Isoleucine; Isethionic acid; KDO(2)-lipid IV(A); Lactose; KDO(2)-lipid (A); L-Lactate; Maltoheptaose; D-Mannose 1-phosphate; Two linked disacharide pentapeptide murein units (uncrosslinked, middle of chain); Two disacharide linked murein units, pentapeptide crosslinked tetrapeptide (A2pm->D-ala) (middle of chain); Two disacharide linked murein units, pentapeptide corsslinked tripeptide (A2pm->A2pm) (middle of chain); Three linked disacharide pentapeptide murein units (uncrosslinked, middle of chain); Three disacharide linked murein units (pentapeptide crosslinked tetrapeptide (A2pm->D-ala) tetrapeptide corsslinked tetrapeptide (A2pm->D-ala)) (middle of chain); Melibiose; L-Methionine; Molybdate; Undecaprenyl-diphospho-N-acetylmuramoyl-(N-acetylglucosamine)-L-ala-D-glu-meso-2,6-diaminopimeloyl-D-ala-D-ala; Undecaprenyl diphosphate; NMN; Nitrite; N Ribosylnicotinamide C11H15N2O5; Nitrate; Nitric oxide; Uridine; Undecaprenyl diphosphate galactose-rhamnose-mannose-abequose-acetyl; Octanoate (n-C8:0); Phenylacetic acid; Phthiocerol dimycocerosate A (Mtb); Propionate (n-C3:0); 1-Propanol; L-Prolinylglycine; Putrescine; Pyridoxine; Pyruvate; Sulfate; L-Valine; Raffinose; Spermidine; D-Ribose; Salmochelin-S4-Fe-III; Salmochelin-S4; D-Sorbitol; Sulfur; Sucrose; Sulfoacetate; D-tartrate; Thiamin; Toluene; Trehalose; Thiosulfate.

Boundary reactions, extracellular space, both ways: Undecaprenyl phosphate; Xanthine; D-Xylose.

Boundary reactions, cytosol, leaves the system: 4-Hydroxy-benzyl alcohol; 5'-deoxyribose; Bis-molybdopterin guanine dinucleotide; Heme O; Lipoate (protein bound); Siroheme.